Organism: Macaca mulatta

Ligands in cell-cell communication lists:
1. APP (Amyloid-beta precursor protein (Fragment)): listed by ConnectomeDB2025; inferred from the human pair; PMID 22734645

Receptor: LRP10